A KEGG organism pathway
Organism: Sphingobacterium spiritivorum (Prokaryotes > Bacteria > Bacteroidota > Sphingobacterium)
The steps and any description are KEGG's general ones. This genome's genes are matched to them by orthology.

## Reaction sequence 1
1) Pyruvate => (S)-2-Acetolactate. (S)-2-Acetolactate + CO2 <=> 2 Pyruvate (R00226, EC 2.2.1.6). Catalysed by acetolactate synthase I/II/III large subunit: ilvB (I6J01_05865); acetolactate synthase I/III small subunit: ilvN (I6J01_05870).
2) (S)-2-Acetolactate <=> 3-Hydroxy-3-methyl-2-oxobutanoic acid (R05071, EC 1.1.1.86). Catalysed by ketol-acid reductoisomerase: ilvC (I6J01_05880).
3) 3-Hydroxy-3-methyl-2-oxobutanoic acid <=> (R)-2,3-Dihydroxy-3-methylbutanoate. (R)-2,3-Dihydroxy-3-methylbutanoate + NADP+ <=> 3-Hydroxy-3-methyl-2-oxobutanoic acid + NADPH + H+ (R04440, EC 1.1.1.86). Catalysed by ketol-acid reductoisomerase: ilvC.
- Alternative to steps 2-3: (S)-2-Acetolactate => (R)-2,3-Dihydroxy-3-methylbutanoate. (R)-2,3-Dihydroxy-3-methylbutanoate + NADP+ <=> (S)-2-Acetolactate + NADPH + H+ (R04439, EC 1.1.1.86). Catalysed by ketol-acid reductoisomerase: ilvC.
4) (R)-2,3-Dihydroxy-3-methylbutanoate => 3-Methyl-2-oxobutanoic acid. (R)-2,3-Dihydroxy-3-methylbutanoate <=> 3-Methyl-2-oxobutanoic acid + H2O (R04441, EC 4.2.1.9). Catalysed by dihydroxy-acid dehydratase: ilvD (I6J01_05860).
5) 3-Methyl-2-oxobutanoic acid => L-Valine. L-Valine + 2-Oxoglutarate <=> 3-Methyl-2-oxobutanoic acid + L-Glutamate (R01214, EC 2.6.1.42). Catalysed by branched-chain amino acid aminotransferase: I6J01_05365, I6J01_05855, I6J01_13465.
6) New starting compound: 2-Oxobutanoate => (S)-2-Aceto-2-hydroxybutanoate. Pyruvate + 2-Oxobutanoate <=> (S)-2-Aceto-2-hydroxybutanoate + CO2 (R08648, EC 2.2.1.6). Catalysed by acetolactate synthase I/II/III large subunit: ilvB; acetolactate synthase I/III small subunit: ilvN.
7) (S)-2-Aceto-2-hydroxybutanoate <=> (R)-3-Hydroxy-3-methyl-2-oxopentanoate (R05069, EC 1.1.1.86). Catalysed by ketol-acid reductoisomerase: ilvC.
8) (R)-3-Hydroxy-3-methyl-2-oxopentanoate <=> (R)-2,3-Dihydroxy-3-methylpentanoate. (R)-2,3-Dihydroxy-3-methylpentanoate + NADP+ <=> (R)-3-Hydroxy-3-methyl-2-oxopentanoate + NADPH + H+ (R05068, EC 1.1.1.86). Catalysed by ketol-acid reductoisomerase: ilvC.
9) (R)-2,3-Dihydroxy-3-methylpentanoate => (S)-3-Methyl-2-oxopentanoic acid. (R)-2,3-Dihydroxy-3-methylpentanoate <=> (S)-3-Methyl-2-oxopentanoic acid + H2O (R05070, EC 4.2.1.9). Catalysed by dihydroxy-acid dehydratase: ilvD.
10) (S)-3-Methyl-2-oxopentanoic acid => L-Isoleucine. L-Isoleucine + 2-Oxoglutarate <=> (S)-3-Methyl-2-oxopentanoic acid + L-Glutamate (R02199, EC 2.6.1.42). Catalysed by branched-chain amino acid aminotransferase: I6J01_05365, I6J01_05855, I6J01_13465.

## Reaction sequence 2
1) 3-Methyl-2-oxobutanoic acid + Acetyl-CoA => alpha-Isopropylmalate. alpha-Isopropylmalate + CoA <=> Acetyl-CoA + 3-Methyl-2-oxobutanoic acid + H2O (R01213, EC 2.3.3.13). Catalysed by 2-isopropylmalate synthase: I6J01_05905.
2) alpha-Isopropylmalate <=> (2R,3S)-3-Isopropylmalate. alpha-Isopropylmalate <=> 2-Isopropylmaleate + H2O (R03968, EC 4.2.1.33). Catalysed by 3-isopropylmalate/(R)-2-methylmalate dehydratase large subunit: leuC (I6J01_05885); 3-isopropylmalate/(R)-2-methylmalate dehydratase small subunit: leuD (I6J01_05890). Then: (2R,3S)-3-Isopropylmalate <=> 2-Isopropylmaleate + H2O (R04001, EC 4.2.1.33). Catalysed by 3-isopropylmalate/(R)-2-methylmalate dehydratase large subunit: leuC; 3-isopropylmalate/(R)-2-methylmalate dehydratase small subunit: leuD.
3) (2R,3S)-3-Isopropylmalate => 4-Methyl-2-oxopentanoate. (2R,3S)-3-Isopropylmalate + NAD+ <=> (2S)-2-Isopropyl-3-oxosuccinate + NADH + H+ (R04426, EC 1.1.1.85). Catalysed by 3-isopropylmalate dehydrogenase: leuB (I6J01_05900). Then: 4-Methyl-2-oxopentanoate + CO2 <=> (2S)-2-Isopropyl-3-oxosuccinate (R01652). Non-enzymatic.

## Reaction sequence 3 (genes listed for only part of it)
1) Pyruvate => (R)-2-Methylmalate. Reaction R07399. No gene is listed for this step.
2) (R)-2-Methylmalate => 2-Methylmaleate. (R)-2-Methylmalate <=> 2-Methylmaleate + H2O (R03896, EC 4.2.1.35). Catalysed by 3-isopropylmalate/(R)-2-methylmalate dehydratase large subunit: leuC; 3-isopropylmalate/(R)-2-methylmalate dehydratase small subunit: leuD.
3) 2-Methylmaleate => D-erythro-3-Methylmalate. 2-Methylmaleate + H2O <=> D-erythro-3-Methylmalate (R03898, EC 4.2.1.35). Catalysed by 3-isopropylmalate/(R)-2-methylmalate dehydratase large subunit: leuC; 3-isopropylmalate/(R)-2-methylmalate dehydratase small subunit: leuD.
4) D-erythro-3-Methylmalate => 2-Oxobutanoate. 2-Oxobutanoate + CO2 + NADH + H+ <=> D-erythro-3-Methylmalate + NAD+ (R00994, EC 1.1.1.85). Catalysed by 3-isopropylmalate dehydrogenase: leuB.

## Further reactions
- L-Threonine => 2-Oxobutanoate. L-Threonine <=> 2-Oxobutanoate + Ammonia (R00996, EC 4.3.1.19). Catalysed by threonine dehydratase: ilvA (I6J01_05910).
- 3-Methyl-2-oxobutanoic acid => L-Valine. L-Valine + H2O + NAD+ <=> 3-Methyl-2-oxobutanoic acid + Ammonia + NADH + H+ (R01434, EC 1.4.1.9). Catalysed by leucine dehydrogenase: I6J01_14390.
- (S)-3-Methyl-2-oxopentanoic acid => L-Isoleucine. L-Isoleucine + NAD+ + H2O <=> (S)-3-Methyl-2-oxopentanoic acid + Ammonia + NADH + H+ (R02196, EC 1.4.1.9). Catalysed by leucine dehydrogenase: I6J01_14390.
- L-Leucine <=> 4-Methyl-2-oxopentanoate. L-Leucine + H2O + NAD+ <=> 4-Methyl-2-oxopentanoate + Ammonia + NADH + H+ (R01088, EC 1.4.1.9). Catalysed by leucine dehydrogenase: I6J01_14390.
- L-Leucine <=> 4-Methyl-2-oxopentanoate. L-Leucine + 2-Oxoglutarate <=> 4-Methyl-2-oxopentanoate + L-Glutamate (R01090, EC 2.6.1.42). Catalysed by branched-chain amino acid aminotransferase: I6J01_05365, I6J01_05855, I6J01_13465.

This pathway is Valine, leucine and isoleucine biosynthesis - Sphingobacterium spiritivorum.
KEGG pathway sspi00290
Class: Metabolism > Amino acid metabolism

## Modules complete in this genome
- Valine/isoleucine biosynthesis, pyruvate => valine / 2-oxobutanoate => isoleucine (M00019)
- Isoleucine biosynthesis, threonine => 2-oxobutanoate => isoleucine (M00570)
- Leucine biosynthesis, 2-oxoisovalerate => 2-oxoisocaproate (M00432)
